Na+-translocating Fd:NADH oxidoreductase in Oleiphilus messinensis ME102

Genome GCF_002162375.1 (Gammaproteobacteria); 6 of 6 orthologous groups present.

- RnfA, Na+-translocating ferredoxin:NAD+ oxidoreductase RNF, RnfA subunit (COG4657; EC 7.2.1.2): OLMES_RS17915 (WP_087462520.1, 193 aa)
- RnfB, Na+-translocating ferredoxin:NAD+ oxidoreductase RNF, RnfB subunit (COG2878; EC 7.2.1.2): OLMES_RS17920 (WP_087462521.1, 199 aa)
- RnfC, Na+-translocating ferredoxin:NAD+ oxidoreductase  RNF, RnfC subunit (COG4656; EC 7.2.1.2): OLMES_RS17925 (WP_087462522.1, 779 aa)
- RnfD, Na+-translocating ferredoxin:NAD+ oxidoreductase  RNF, RnfD subunit (COG4658; EC 7.2.1.2): OLMES_RS17930 (WP_087462523.1, 349 aa)
- RnfE, Na+-translocating ferredoxin:NAD+ oxidoreductase  RNF, RnfE subunit (COG4660; EC 7.2.1.2): OLMES_RS17940 (WP_087464550.1, 242 aa)
- RnfG, Na+-translocating ferredoxin:NAD+ oxidoreductase RNF, RnfG subunit (COG4659; EC 7.2.1.2): OLMES_RS17935 (WP_087462524.1, 226 aa)
